# Pentose and glucuronate interconversions - Verrucomicrobium sp. GAS474
KEGG pathway veg00040
Organism: Verrucomicrobium sp. GAS474 (Prokaryotes > Bacteria > Verrucomicrobiota > Verrucomicrobium)
Genes are placed on KEGG's reference pathway by orthology. The organism may not use every step.
Class: Metabolism > Carbohydrate metabolism

## Reactions
UDP-glucose <=> UDP-glucuronate. UDP-glucose + H2O + 2 NAD+ <=> UDP-glucuronate + 2 NADH + 2 H+ (R00286, EC 1.1.1.22). Catalysed by UDPglucose 6-dehydrogenase: SAMN05444156_2809.
D-Xylulose <=> D-Xylulose 5-phosphate. ATP + D-Xylulose <=> ADP + D-Xylulose 5-phosphate (R01639, EC 2.7.1.17). Catalysed by xylulokinase: SAMN05444156_0934, SAMN05444156_1269.
Digalacturonate => D-Galacturonate. Digalacturonate + H2O <=> 2 D-Galacturonate (R07413, EC 3.2.1.67). Catalysed by galacturan 1,4-alpha-galacturonidase: SAMN05444156_3123.
D-Glucose 1-phosphate => UDP-glucose. UTP + D-Glucose 1-phosphate <=> Diphosphate + UDP-glucose (R00289, EC 2.7.7.9). Catalysed by UTP--glucose-1-phosphate uridylyltransferase: SAMN05444156_1955.
D-Glucuronate <=> D-Fructuronate (R01482, EC 5.3.1.12). Catalysed by glucuronate isomerase: SAMN05444156_0409.
D-Galacturonate <=> D-Tagaturonate (R01983, EC 5.3.1.12). Catalysed by glucuronate isomerase: SAMN05444156_0409.
L-Xylulose <=> L-Xylulose 1-phosphate. ATP + L-Xylulose <=> ADP + L-Xylulose 1-phosphate (R01902, EC 2.7.1.5). Catalysed by rhamnulokinase: SAMN05444156_0088.
D-Xylose <=> D-Xylulose (R01432, EC 5.3.1.5). Catalysed by xylose isomerase: SAMN05444156_0933.
D-Xylulose <=> D-Lyxose (R01898, EC 5.3.1.15). Catalysed by D-lyxose ketol-isomerase: SAMN05444156_0998.
4-(4-Deoxy-alpha-D-gluc-4-enuronosyl)-D-galacturonate => 5-Dehydro-4-deoxy-D-glucuronate. 4-(4-Deoxy-alpha-D-gluc-4-enuronosyl)-D-galacturonate <=> 2 5-Dehydro-4-deoxy-D-glucuronate (R04382, EC 4.2.2.6). Catalysed by oligogalacturonide lyase: SAMN05444156_2998.
Digalacturonate => 4-Deoxy-L-threo-hex-4-enopyranuronate. Digalacturonate <=> 4-Deoxy-L-threo-hex-4-enopyranuronate + D-Galacturonate (R13198, EC 4.2.2.6). Catalysed by oligogalacturonide lyase: SAMN05444156_2998.
D-Tagaturonate <=> D-Fructuronate (R11624, EC 5.1.2.7). Catalysed by tagaturonate epimerase: SAMN05444156_2089.
D-Ribulose 5-phosphate <=> D-Xylulose 5-phosphate (R01529, EC 5.1.3.1). Catalysed by ribulose-phosphate 3-epimerase: SAMN05444156_2982.
D-Ribulose <=> D-Ribulose 5-phosphate. ATP + D-Ribulose <=> ADP + D-Ribulose 5-phosphate (R01526, EC 2.7.1.16). Catalysed by L-ribulokinase: SAMN05444156_3203.
L-Arabinose <=> L-Ribulose (R01761, EC 5.3.1.4). Catalysed by L-arabinose isomerase: SAMN05444156_1287.
L-Ribulose <=> L-Ribulose 5-phosphate. ATP + L-Ribulose <=> ADP + L-Ribulose 5-phosphate (R02439, EC 2.7.1.16). Catalysed by L-ribulokinase: SAMN05444156_3203.
